Pathway: Amino sugar and nucleotide sugar metabolism - Shewanella mangrovisoli
KEGG pathway smay00520
Organism: Shewanella mangrovisoli (Prokaryotes > Bacteria > other Gammaproteobacteria > Shewanella)
Genes are placed on KEGG's reference pathway by orthology. The organism may not use every step.
Class: Metabolism > Glycan biosynthesis and metabolism

UDP-MurNAc biosynthesis, Fru-6P => UDP-MurNAc (module M00995, complete in this genome)
Step 1: D-Fructose 6-phosphate => D-Glucosamine 6-phosphate. L-Glutamine + D-Fructose 6-phosphate <=> L-Glutamate + D-Glucosamine 6-phosphate (R00768, EC 2.6.1.16). Catalysed by glutamine---fructose-6-phosphate transaminase (isomerizing): glmS (K0H60_00125), K0H60_15585.
Step 2: D-Glucosamine 6-phosphate <=> alpha-D-Glucosamine 1-phosphate. alpha-D-Glucosamine 1-phosphate <=> D-Glucosamine 6-phosphate (R02060, EC 5.4.2.10). Catalysed by phosphoglucosamine mutase: glmM (K0H60_05440), glmM (K0H60_07175).
Step 3: alpha-D-Glucosamine 1-phosphate => N-Acetyl-alpha-D-glucosamine 1-phosphate. Acetyl-CoA + alpha-D-Glucosamine 1-phosphate <=> CoA + N-Acetyl-alpha-D-glucosamine 1-phosphate (R05332, EC 2.3.1.157). Catalysed by bifunctional UDP-N-acetylglucosamine pyrophosphorylase / glucosamine-1-phosphate N-acetyltransferase: glmU (K0H60_00140).
Step 4: N-Acetyl-alpha-D-glucosamine 1-phosphate => UDP-N-acetyl-alpha-D-glucosamine. UTP + N-Acetyl-alpha-D-glucosamine 1-phosphate <=> Diphosphate + UDP-N-acetyl-alpha-D-glucosamine (R00416, EC 2.7.7.23). Catalysed by bifunctional UDP-N-acetylglucosamine pyrophosphorylase / glucosamine-1-phosphate N-acetyltransferase: glmU.
Step 5: UDP-N-acetyl-alpha-D-glucosamine => UDP-N-acetyl-3-(1-carboxyvinyl)-D-glucosamine. Phosphoenolpyruvate + UDP-N-acetyl-alpha-D-glucosamine <=> UDP-N-acetyl-3-(1-carboxyvinyl)-D-glucosamine + Orthophosphate (R00660, EC 2.5.1.7). Catalysed by UDP-N-acetylglucosamine 1-carboxyvinyltransferase: murA (K0H60_03740).
Step 6: UDP-N-acetyl-3-(1-carboxyvinyl)-D-glucosamine => UDP-N-acetylmuramate. UDP-N-acetylmuramate + NAD+ <=> UDP-N-acetyl-3-(1-carboxyvinyl)-D-glucosamine + NADH + H+ (R03191, EC 1.3.1.98). Catalysed by UDP-N-acetylmuramate dehydrogenase: murB (K0H60_01190). Alternatively: UDP-N-acetylmuramate + NADP+ <=> UDP-N-acetyl-3-(1-carboxyvinyl)-D-glucosamine + NADPH + H+ (R03192, EC 1.3.1.98). Catalysed by UDP-N-acetylmuramate dehydrogenase: murB.

UDP-MurNAc biosynthesis, anhMurNAc => UDP-MurNAc (module M00996, complete in this genome)
Step 1: 1,6-Anhydro-N-acetyl-beta-muramate => N-Acetylmuramic acid 6-phosphate. ATP + 1,6-Anhydro-N-acetyl-beta-muramate + H2O <=> ADP + N-Acetylmuramic acid 6-phosphate (R12755, EC 2.7.1.170). Catalysed by anhydro-N-acetylmuramic acid kinase: K0H60_15320.
Step 2: N-Acetylmuramic acid 6-phosphate => N-Acetylmuramate. N-Acetylmuramic acid 6-phosphate + H2O <=> N-Acetylmuramate + Orthophosphate (R11785, EC 3.1.3.105). Catalysed by N-acetyl-D-muramate 6-phosphate phosphatase: K0H60_10005.
Step 3: N-Acetylmuramate => N-Acetylmuramic acid alpha-1-phosphate. N-Acetylmuramate + ATP <=> N-Acetylmuramic acid alpha-1-phosphate + ADP (R11024, EC 2.7.1.221). Catalysed by N-acetylmuramate 1-kinase: K0H60_16080.
Step 4: N-Acetylmuramic acid alpha-1-phosphate => UDP-N-acetylmuramate. N-Acetylmuramic acid alpha-1-phosphate + UTP <=> UDP-N-acetylmuramate + Diphosphate (R11025, EC 2.7.7.99). Catalysed by N-acetyl-alpha-D-muramate 1-phosphate uridylyltransferase: K0H60_16075.

UDP-GlcA/GalA biosynthesis, UDP-Glc => UDP-GlcA => UDP-GalA (module M00999, complete in this genome)
Step 1: UDP-glucose => UDP-glucuronate. UDP-glucose + H2O + 2 NAD+ <=> UDP-glucuronate + 2 NADH + 2 H+ (R00286, EC 1.1.1.22). Catalysed by UDPglucose 6-dehydrogenase: K0H60_20440.
Step 2: UDP-glucuronate <=> UDP-D-galacturonate (R01385, EC 5.1.3.6). Catalysed by UDP-glucuronate 4-epimerase: K0H60_20445.

UDP-Glc biosynthesis, Glc => UDP-Glc (module M00549, partly present)
Step 1: alpha-D-Glucose => alpha-D-Glucose 6-phosphate. Reaction R01786 or R02189. No gene is listed for this step.
Step 2: alpha-D-Glucose 6-phosphate <=> D-Glucose 1-phosphate. D-Glucose 1-phosphate <=> alpha-D-Glucose 6-phosphate (R00959, EC 5.4.2.2). Catalysed by phosphoglucomutase: pgm (K0H60_10725).
Step 3: D-Glucose 1-phosphate <=> UDP-glucose. UTP + D-Glucose 1-phosphate <=> Diphosphate + UDP-glucose (R00289, EC 2.7.7.9). Catalysed by UTP--glucose-1-phosphate uridylyltransferase: galU (K0H60_14015).

Further reactions
- N-Acetyl-D-glucosamine => N-Acetyl-D-glucosamine 6-phosphate. ATP + N-Acetyl-D-glucosamine <=> ADP + N-Acetyl-D-glucosamine 6-phosphate (R01201, EC 2.7.1.59). Catalysed by N-acetylglucosamine kinase: K0H60_13625.
- D-Mannose 6-phosphate <=> D-Mannose 1-phosphate (R01818, EC 5.4.2.8). Catalysed by phosphomannomutase: K0H60_13670.
- alpha-D-Galactose => alpha-D-Galactose 1-phosphate. ATP + alpha-D-Galactose <=> ADP + alpha-D-Galactose 1-phosphate (R01092, EC 2.7.1.6). Catalysed by galactokinase: galK (K0H60_17920).
- UDP-glucose <=> UDP-alpha-D-galactose (R00291, EC 5.1.3.2). Catalysed by UDP-glucose 4-epimerase: galE (K0H60_14020).
- Chitin => N-Acetyl-D-glucosamine. Chitin + H2O <=> N-Acetyl-D-glucosamine + Chitin (R01206, EC 3.2.1.14). Catalysed by chitinase: K0H60_14950.
- N-Acetyl-D-glucosamine 6-phosphate => D-Glucosamine 6-phosphate. N-Acetyl-D-glucosamine 6-phosphate + H2O <=> D-Glucosamine 6-phosphate + Acetate (R02059, EC 3.5.1.25). Catalysed by N-acetylglucosamine-6-phosphate deacetylase: nagA (K0H60_13620), nagA (K0H60_15580).
- N-Acetyl-D-glucosamine => N-Acetyl-D-glucosamine 6-phosphate. Protein N(pi)-phospho-L-histidine + N-Acetyl-D-glucosamine <=> Protein histidine + N-Acetyl-D-glucosamine 6-phosphate (R05199, EC 2.7.1.193). Catalysed by sugar PTS system EIIA component: crr (K0H60_11275).
- N-Acetyl-D-glucosamine => N-Acetyl-alpha-D-glucosamine 1-phosphate. N-Acetyl-D-glucosamine + ATP <=> N-Acetyl-alpha-D-glucosamine 1-phosphate + ADP (R08968, EC 2.7.1.162, 2.7.1.-). Catalysed by N-acetylmuramate 1-kinase: K0H60_16080.
- D-Glucosamine => D-Glucosamine 6-phosphate. ATP + D-Glucosamine <=> ADP + D-Glucosamine 6-phosphate (R01961, EC 2.7.1.8). Catalysed by glucosamine kinase: K0H60_15590.
- Chitin => Chitobiose. Chitin + H2O <=> Chitobiose + Chitin (R02334, EC 3.2.1.14). Catalysed by chitinase: K0H60_14950.
- Chitobiose => N-Acetyl-D-glucosamine. Chitobiose + H2O <=> 2 N-Acetyl-D-glucosamine (R00022, EC 3.2.1.52). Catalysed by beta-N-acetylhexosaminidase: nagZ (K0H60_11450); hexosaminidase: K0H60_15595.
- N-Acetylmuramate => N-Acetylmuramic acid 6-phosphate. N-Acetylmuramate + Protein N(pi)-phospho-L-histidine <=> N-Acetylmuramic acid 6-phosphate + Protein histidine (R08559, EC 2.7.1.192). Catalysed by sugar PTS system EIIA component: crr.
- alpha-D-Glucose 6-phosphate <=> beta-D-Fructose 6-phosphate (R02740, EC 5.3.1.9). Catalysed by glucose-6-phosphate isomerase: pgi (K0H60_15755).
- alpha-D-Glucose 6-phosphate <=> D-Fructose 6-phosphate (R13199, EC 5.3.1.9). Catalysed by glucose-6-phosphate isomerase: pgi.
- D-Glucose 1-phosphate <=> ADP-glucose. ATP + D-Glucose 1-phosphate <=> Diphosphate + ADP-glucose (R00948, EC 2.7.7.27). Catalysed by glucose-1-phosphate adenylyltransferase: glgC (K0H60_14740).
- D-Glucose 1-phosphate => dTDP-glucose. dTTP + D-Glucose 1-phosphate <=> Diphosphate + dTDP-glucose (R02328, EC 2.7.7.24). Catalysed by glucose-1-phosphate thymidylyltransferase: rfbA (K0H60_07200).
- D-Fructose => D-Fructose 6-phosphate. ATP + D-Fructose <=> ADP + D-Fructose 6-phosphate (R00760, EC 2.7.1.4). Catalysed by fructokinase: mak (K0H60_14055).
- D-Glucose => alpha-D-Glucose 6-phosphate. Protein N(pi)-phospho-L-histidine + D-Glucose <=> Protein histidine + alpha-D-Glucose 6-phosphate (R02738, EC 2.7.1.199). Catalysed by sugar PTS system EIIA component: crr; glucose PTS system EIICB or EIICBA component: K0H60_14210.

Modules complete in this genome
- UDP-GlcNAc biosynthesis, prokaryotes, Fru-6P => UDP-GlcNAc (M00909)
- UDP-MurNAc biosynthesis, Fru-6P => UDP-MurNAc (M00995)
- UDP-GlcA/GalA biosynthesis, UDP-Glc => UDP-GlcA => UDP-GalA (M00999)
- UDP-MurNAc biosynthesis, anhMurNAc => UDP-MurNAc (M00996)
